Lipoprotein biosynthesis (diacylglyceryl transfer) in Micromonospora siamensis

Class: Protein modification. Proteins placed by automatic annotation (unreviewed entries).

Member: phosphatidylglycerol--prolipoprotein diacylglyceryl transferase (EC 2.5.1.145). Genes: lgt (GA0074704_4484, A0A1C5JGK6)
  L-cysteinyl-[prolipoprotein] + a 1,2-diacyl-sn-glycero-3-phospho-(1'-sn-glycerol) = an S-1,2-diacyl-sn-glyceryl-L-cysteinyl-[prolipoprotein] + sn-glycerol 1-phosphate + H(+) [RHEA:56712]
